A KEGG organism pathway
Organism: Candidatus Methylospira mobilis (Prokaryotes > Bacteria > other Gammaproteobacteria > Methylospira)
Genes are placed on KEGG's reference pathway by orthology. The organism may not use every step.

Reactions
  Phenol => 4-Hydroxybenzoate. 4-Hydroxybenzoate <=> Phenol + CO2 (R01238, EC 4.1.1.61). Catalysed by flavin prenyltransferase: F6R98_17175.
  Benzonitrile => Benzoate. Benzonitrile + 2 H2O <=> Benzoate + Ammonia (R05591, EC 3.5.5.1). Catalysed by nitrilase: F6R98_05965.

Name of this pathway: Aminobenzoate degradation - Candidatus Methylospira mobilis
KEGG pathway mmob00627
Class: Metabolism > Xenobiotics biodegradation and metabolism
